Organism: Populus alba x Populus glandulosa

Ligands in cell-cell communication lists:
1. Pag.A01G003317.6.v3.1: listed by PlantPhoneDB; from orthologs
2. Pag.A01G003317.8.v3.1: listed by PlantPhoneDB; from orthologs
3. Pag.A15G000656.1.v3.1: listed by PlantPhoneDB; from orthologs
4. Pag.B12G001031.1.v3.1: listed by PlantPhoneDB; from orthologs
5. Pag.B15G000673.1.v3.1: listed by PlantPhoneDB; from orthologs

Receptor: Pag.A06G002014.1.v3.1